Pentose phosphate pathway in Duganella phyllosphaerae

Class: Carbohydrate degradation. Proteins placed by automatic annotation (unreviewed entries).

Sub-pathway: D-ribose 5-phosphate from D-ribulose 5-phosphate (non-oxidative stage)
Step 1 of 1: ribose-5-phosphate isomerase (EC 5.3.1.6). Genes: rpiA (DUPY_26420, A0A1E7WKU5)
  aldehydo-D-ribose 5-phosphate = D-ribulose 5-phosphate [RHEA:14657]

Sub-pathway: D-glyceraldehyde 3-phosphate and beta-D-fructose 6-phosphate from D-ribose 5-phosphate and D-xylulose 5-phosphate (non-oxidative stage)
Step 2 of 3: transaldolase (EC 2.2.1.2). Genes: tal (DUPY_26220, A0A1E7WKS7)
  D-sedoheptulose 7-phosphate + D-glyceraldehyde 3-phosphate = D-erythrose 4-phosphate + beta-D-fructose 6-phosphate [RHEA:17053]

Sub-pathway: D-ribulose 5-phosphate from D-glucose 6-phosphate (oxidative stage)
Step 1 of 3: glucose-6-phosphate dehydrogenase (NADP(+)) (EC 1.1.1.49); glucose-6-phosphate dehydrogenase [NAD(P)(+)] (EC 1.1.1.363). Genes: zwf (DUPY_26260, A0A1E7WKL8)
  D-glucose 6-phosphate + NADP(+) = 6-phospho-D-glucono-1,5-lactone + NADPH + H(+) [RHEA:15841]
